Cationic antimicrobial peptide (CAMP) resistance - Salmonella enterica subsp. enterica serovar Enteritidis EC20090193
KEGG pathway seno01503
Organism: Salmonella enterica subsp. enterica serovar Enteritidis EC20090193 (Prokaryotes > Bacteria > Enterobacteria > Salmonella)
Derived from the reference map by orthology, which does not show that the pathway is active here.
Class: Human Diseases > Drug resistance: antimicrobial

[Interactions and regulation (reference wiring, genes placed by orthology)]
  C18G peptide activates AU37_09425 [phoQ].
  AU37_09425 [phoQ] activates AU37_09420 [phoP].
  AU37_09420 [phoP] induces expression of pagP, AU37_11530 [arnB], AU37_11535 [arnC], AU37_11540 [arnA], AU37_11545 [arnD], arnT, AU37_11555 [arnE], AU37_11560 [arnF] and AU37_11565 [pmrD].
  AU37_11565 [pmrD] activates AU37_21015 [basR].
  AU37_21015 [basR] induces expression of AU37_11530 [arnB], AU37_11535 [arnC], AU37_11540 [arnA], AU37_11545 [arnD], arnT, AU37_11555 [arnE], AU37_11560 [arnF] and AU37_21020 [eptA].
  AU37_21010 [basS] activates AU37_21015 [basR].
  C18G peptide inhibits AU37_12060 [pgtE].
  AU37_06900 [sapA] binds AU37_06895 [sapB].
  AU37_06885 [sapD] binds AU37_06895 [sapB].
  AU37_06880 [sapF] binds AU37_06890 [sapC].
  AU37_01230 [cutF] activates cpxA.
  cpxA activates AU37_19915 [cpxR].
  AU37_19915 [cpxR] induces expression of amiC/AU37_12345 [amiABC]/AU37_21330 [amiABC], AU37_04050 [ldtA_B_C_E] group (AU37_04050 [ldtA_B_C_E], AU37_08655 [ldtA_B_C_E], AU37_09500 [ldtA_B_C_E], AU37_10170 [ldtA_B_C_E]), AU37_01065 [degP], AU37_19590 [dsbA], AU37_17025 [PPIA] and AU37_07910 [marA].
  AU37_07910 [marA] induces expression of AU37_02325 [acrA], AU37_02320 [acrB] and AU37_15410 [tolC].
  AU37_02325 [acrA] binds AU37_02320 [acrB].
  The complex of AU37_02325 [acrA] + AU37_02320 [acrB] binds AU37_15410 [tolC].
  AU37_01165 [lpxA] activates KDO2-lipid A.

[Genes]
  AU37_09425: sensor protein PhoQ [K07637; EC 2.7.13.3]
  AU37_09420: two-component system response regulator [K07660]
  AU37_17845: phosphoethanolamine transferase [K12975; EC 2.7.8.42]
  pagP (AU37_03050): phospholipid:lipid A palmitoyltransferase [K12973; EC 2.3.1.251]
  AU37_11530: UDP-4-amino-4-deoxy-L-arabinose-oxoglutarate aminotransferase [K07806; EC 2.6.1.87]
  AU37_11535: undecaprenyl-phosphate 4-deoxy-4-formamido-L-arabinose transferase [K10012; EC 2.4.2.53]
  AU37_11540: UDP-4-amino-4-deoxy-L-arabinose formyltransferase [K10011; EC 2.1.2.13, 1.1.1.305]
  AU37_11545: 4-deoxy-4-formamido-L-arabinose-phospho-UDP deformylase [K13014; EC 3.5.1.-]
  arnT (AU37_11550): 4-amino-4-deoxy-L-arabinose lipid A transferase [K07264; EC 2.4.2.43]
  AU37_11555: 4-amino-4-deoxy-L-arabinose-phospho-UDP flippase [K12962]
  AU37_11560: 4-amino-4-deoxy-L-arabinose-phospho-UDP flippase [K12963]
  AU37_11565: signal transduction protein PmrD [K19238]
  AU37_21010: sensor protein BasS/PmrB [K07643; EC 2.7.13.3]
  AU37_21015: two-component system response regulator [K07771]
  AU37_21020: phosphoethanolamine transferase EptA [K03760; EC 2.7.8.43]
  AU37_06900: peptide ABC transporter substrate-binding protein [K19226]
  AU37_06895: peptide ABC transporter permease [K19227]
  AU37_06890: peptide ABC transporter permease [K19228]
  AU37_06885: peptide ABC transporter ATP-binding protein [K19229]
  AU37_06880: peptide ABC transporter ATP-binding protein [K19230]
  AU37_12060: outer membrane protease [K08477; EC 3.4.21.-]
  AU37_01230: lipoporotein NlpE [K06079]
  cpxA (AU37_19910): two-component sensor protein [K07640; EC 2.7.13.3]
  AU37_19915: two-component system response regulator [K07662]
  AU37_12345: N-acetylmuramoyl-L-alanine amidase [K01448; EC 3.5.1.28]
  amiC (AU37_14405): N-acetylmuramoyl-L-alanine amidase [K01448; EC 3.5.1.28]
  AU37_21330: N-acetylmuramoyl-L-alanine amidase [K01448; EC 3.5.1.28]
  AU37_04050: L,D-transpeptidase [K19236]
  AU37_08655: murein L,D-transpeptidase [K19236]
  AU37_09500: peptigoglycan-binding protein LysM [K19236]
  AU37_10170: L,D-transpeptidase [K19236]
  AU37_01065: serine endoprotease [K04771; EC 3.4.21.107]
  AU37_19590: protein disulfide isomerase [K03673; EC 1.8.4.15]
  AU37_17025: peptidylprolyl isomerase [K03767; EC 5.2.1.8]
  AU37_07910: transcriptional regulator [K13632]
  AU37_02325: efflux transporter periplasmic adaptor subunit [K03585]
  AU37_02320: multidrug transporter [K18138]
  AU37_15410: hypothetical protein [K12340]
  AU37_01165: acyl-[acyl-carrier-protein]--UDP-N-acetylglucosamine O-acyltransferase [K00677; EC 2.3.1.129]
